Butanoate metabolism in Falsibacillus albus

Class: Lipid metabolism. Proteins placed by automatic annotation (unreviewed entries).

Other members. Genes: D9X91_17400 (A0A3L7JS19)
